Organism: Brugia malayi. Proteins placed by automatic annotation (unreviewed entries).

Member: aldose 1-epimerase (EC 5.1.3.3). Genes: Bm1861 (A0A0H5SQ52)
  alpha-D-glucose = beta-D-glucose [RHEA:10264]
  alpha-D-galactose = beta-D-galactose [RHEA:28675]
Member: UDP-glucose 4-epimerase (EC 5.1.3.2); UDP-N-acetylglucosamine 4-epimerase (EC 5.1.3.7). Genes: bma-gale-1 (Bm2807, A0A0K0J7J5)
  UDP-alpha-D-glucose = UDP-alpha-D-galactose [RHEA:22168]
  UDP-N-acetyl-alpha-D-glucosamine = UDP-N-acetyl-alpha-D-galactosamine [RHEA:20517]

Pathway: galactose metabolism (carbohydrate metabolism) in Brugia malayi.
